Organism: Beta vulgaris
Source: MapMan bin assignment (PLAZA 5.0)

Genes assigned to this bin (1):
- EL10Ac7g16698

MapMan bin: Vesicle trafficking > post-Golgi trafficking > vesicle tethering > HOPS/CORVET tethering complexes > component VPS33
Identifier: 22.3.4.9.4
Parent bin: Vesicle trafficking > post-Golgi trafficking > vesicle tethering > HOPS/CORVET tethering complexes
